Protein lipoylation via endogenous pathway in Micromonospora costi

Class: Protein modification. Proteins placed by automatic annotation (unreviewed entries).

Sub-pathway: protein N(6)-(lipoyl)lysine from octanoyl-[acyl-carrier-protein]
Step 1 of 2: lipoyl(octanoyl) transferase (EC 2.3.1.181). Genes: lipB (D7193_14535, A0A3B0A5A8)
  octanoyl-[ACP] + L-lysyl-[protein] = N(6)-octanoyl-L-lysyl-[protein] + holo-[ACP] + H(+) [RHEA:17665]
Step 2 of 2: lipoyl synthase (EC 2.8.1.8). Genes: lipA (D7193_14555, A0A3B0A5Z5)
  [[Fe-S] cluster scaffold protein carrying a second [4Fe-4S](2+) cluster] + N(6)-octanoyl-L-lysyl-[protein] + 2 oxidized [2Fe-2S]-[ferredoxin] + 2 S-adenosyl-L-methionine + 4 H(+) = [[Fe-S] cluster scaffold protein] + N(6)-[(R)-dihydrolipoyl]-L-lysyl-[protein] + 4 Fe(3+) + 2 hydrogen sulfide + 2 5'-deoxyadenosine + 2 L-methionine + 2 reduced [2Fe-2S]-[ferredoxin] [RHEA:16585]
